L-valine biosynthesis

Organism: Oryza meridionalis
Source: OmeridionalisCyc enzyme list, placed on PMN pathways by enzyme name (computationally predicted pathway/genome database)

Identifier: VALSYN-PWY
Pathway class: L-valine Biosynthesis
Part of: superpathway of branched chain amino acid biosynthesis; superpathway of isoleucine and valine biosynthesis
Linked pathways: 3-methyl-2-oxobutanoate -> phosphopantothenate biosynthesis I -> L-alanine biosynthesis I -> L-leucine biosynthesis
Evidence in the reference record: experimental

Summary (from the reference record of this pathway):
All three branched-chain amino acids, leucine, isoleucine and valine, are essential amino acids, which human and animals must obtain from their diet. The biosynthesis pathways in plants are largely inferred from microbial pathways. Valine and leucine are both derived from pyruvate. Their biosynthesis shares the same initial steps. On the other hand, isoleucine is derived from threonine. However, the isoleucine biosynthesis pathway is almost parallel to valine biosynthesis, except for its first step which involves a threonine deaminase. These two pathways share four common enzymes, each enzyme has dual substrate specificity. Many steps in the branched-chain amino acid biosynthesis pathways are commercially significant targets for herbicides. They include threonine deaminase, acetolactate synthase, and ketol-acid reductoisomerase. This pathway occurs in plastids.

Reactions in order:
1. H+ + 2 pyruvate => (S)-2-acetolactate + CO2 (EC 2.2.1.6; ACETOLACTSYN-RXN)
   enzyme: acetolactate synthase, encoded by OMERI12G05740, OMERI12G09080, OMERI02G17830, OMERI02G23080, OMERI11G07590
2. (S)-2-acetolactate + NADPH + H+ => (2R)-2,3-dihydroxy-3-methylbutanoate + NADP+ (EC 1.1.1.86; ACETOLACTREDUCTOISOM-RXN)
   enzyme: (2R)-2,3-dihydroxy-3-methylbutanoate:NADP+ oxidoreductase (isomerizing), encoded by OMERI01G22640, OMERI02G04860
3. (2R)-2,3-dihydroxy-3-methylbutanoate => 3-methyl-2-oxobutanoate + H2O (EC 4.2.1.9; DIHYDROXYISOVALDEHYDRAT-RXN)
   no enzyme is linked to this step in the database
4. L-glutamate + 3-methyl-2-oxobutanoate <=> L-valine + 2-oxoglutarate (EC 2.6.1.42; BRANCHED-CHAINAMINOTRANSFERVAL-RXN)
   no enzyme is linked to this step in the database

Genes (7): OMERI12G05740, OMERI12G09080, OMERI02G17830, OMERI02G23080, OMERI11G07590, OMERI01G22640, OMERI02G04860
